A KEGG organism pathway
Organism: Trichomycterus rosablanca (Eukaryotes > Animals > Fishes > Siluriformes)
Derived from the reference map by orthology, which does not show that the pathway is active here.

## Reactions
- Succinate + Quinone => Fumarate + Hydroquinone. Quinone + Succinate <=> Hydroquinone + Fumarate (R02164, EC 1.3.5.1). Catalysed by succinate dehydrogenase (ubiquinone) flavoprotein subunit: sdha (134330376); succinate dehydrogenase (ubiquinone) iron-sulfur subunit: sdhb (134301656); succinate dehydrogenase (ubiquinone) cytochrome b560 subunit: 134310033; succinate dehydrogenase (ubiquinone) membrane anchor subunit: sdhdb (134334676).
- Ubiquinone + NADH + H+ => Ubiquinol + NAD+. Ubiquinone + NADH + H+ + 4 H+ <=> Ubiquinol + NAD+ + 4 H+ (R11945, EC 7.1.1.2). Catalysed by NADH dehydrogenase (ubiquinone) Fe-S protein 1: ndufs1 (134317026); NADH dehydrogenase (ubiquinone) Fe-S protein 2: ndufs2 (134311509); NADH dehydrogenase (ubiquinone) Fe-S protein 3: ndufs3 (134304113); NADH dehydrogenase (ubiquinone) Fe-S protein 7: ndufs7 (134331618); NADH dehydrogenase (ubiquinone) Fe-S protein 8: ndufs8a (134315232); NADH dehydrogenase (ubiquinone) flavoprotein 1: ndufv1 (134329883); NADH dehydrogenase (ubiquinone) flavoprotein 2: ndufv2 (134302287).
- Ubiquinone + Succinate <=> Ubiquinol + Fumarate (R13223, EC 1.3.5.1). Catalysed by succinate dehydrogenase (ubiquinone) flavoprotein subunit: sdha; succinate dehydrogenase (ubiquinone) iron-sulfur subunit: sdhb.

## Other genes on the map
- uqcrfs1 (134304107): cytochrome b-c1 complex subunit Rieske, mitochondrial [K00411; EC 7.1.1.8]
- 134307562: LOW QUALITY PROTEIN: cytochrome b-like [K00412]
- cyc1 (134316394): ubiquinol-cytochrome c reductase cytochrome c1 subunit [K00413]
- uqcrc1 (134316572): ubiquinol-cytochrome c reductase core subunit 1 [K00414]
- uqcrc2b (134321544): ubiquinol-cytochrome c reductase core subunit 2 [K00415]
- uqcrh (134316205): ubiquinol-cytochrome c reductase subunit 6 [K00416]
- uqcrb (134331743): ubiquinol-cytochrome c reductase subunit 7 [K00417]
- uqcr10 (134330478): ubiquinol-cytochrome c reductase subunit 9 [K00419]
- uqcr11 (134302563): ubiquinol-cytochrome c reductase subunit 10 [K00420]
- ppa2 (134314193): inorganic pyrophosphatase [K01507; EC 3.6.1.1]
- ppa1b (134314578): inorganic pyrophosphatase [K01507; EC 3.6.1.1]
- 134315295: inorganic pyrophosphatase [K01507; EC 3.6.1.1]
- ppa1a (134322066): inorganic pyrophosphatase [K01507; EC 3.6.1.1]
- 134300983: H+/K+-exchanging ATPase subunit alpha [K01542; EC 7.2.2.19]
- 134329420: H+/K+-exchanging ATPase subunit beta [K01543; EC 7.2.2.19]
- 134307551: LOW QUALITY PROTEIN: ATP synthase subunit a-like [K02126]
- 134307588: LOW QUALITY PROTEIN: ATP synthase subunit a-like [K02126]
- atp5pb (134317664): F-type H+-transporting ATPase subunit b [K02127]
- atp5mc3b (134316492): F-type H+-transporting ATPase subunit c [K02128]
- atp5mc3a (134323906): F-type H+-transporting ATPase subunit c [K02128]
- atp5mc1 (134335863): F-type H+-transporting ATPase subunit c [K02128]
- atp5mf (134306994): F-type H+-transporting ATPase subunit f [K02130]
- atp5pf (134328544): F-type H+-transporting ATPase subunit 6 [K02131]
- atp5f1a (134330316): F-type H+-transporting ATPase subunit alpha [K02132]
- atp5f1b (134331191): F-type H+-transporting ATPase subunit beta [K02133; EC 7.1.2.2]
- atp5f1d (134331382): F-type H+-transporting ATPase subunit delta [K02134]
- atp5f1e (134316396): F-type H+-transporting ATPase subunit epsilon [K02135]
- atp5f1c (134316391): F-type H+-transporting ATPase subunit gamma [K02136]
- atp5po (134324094): F-type H+-transporting ATPase subunit O [K02137]
- atp5pd (134336131): F-type H+-transporting ATPase subunit d [K02138]
- atp5mg (134303641): F-type H+-transporting ATPase subunit g [K02140]
- atp6v1h (134311454): V-type H+-transporting ATPase subunit H [K02144]
- atp6v1ab (134300823): V-type H+-transporting ATPase subunit A [K02145; EC 7.1.2.2]
- atp6v0d1 (134303974): V-type H+-transporting ATPase subunit d [K02146]
- atp6v1b2a (134325138): V-type H+-transporting ATPase subunit B [K02147]
- atp6v1b2b (134332411): V-type H+-transporting ATPase subunit B [K02147]
- atp6v1c1a (134300947): V-type H+-transporting ATPase subunit C [K02148]
- atp6v1c2 (134325410): V-type H+-transporting ATPase subunit C [K02148]
- atp6v1d (134320343): V-type H+-transporting ATPase subunit D [K02149]
- atp6v1e1a (134319547): V-type H+-transporting ATPase subunit E [K02150]
- atp6v1e1b (134323345): V-type H+-transporting ATPase subunit E [K02150]
- atp6v1f (134322621): V-type H+-transporting ATPase subunit F [K02151]
- atp6v1g1 (134303183): V-type H+-transporting ATPase subunit G [K02152]
- atp6v0e2 (134302564): V-type H+-transporting ATPase subunit e [K02153]
- atp6v0e1 (134319910): V-type H+-transporting ATPase subunit e [K02153]
- atp6v0a1a (134300172): V-type H+-transporting ATPase subunit a [K02154]
- atp6v0a1b (134301361): V-type H+-transporting ATPase subunit a [K02154]
- tcirg1b (134319594): V-type H+-transporting ATPase subunit a [K02154]
- atp6v0a2a (134332778): V-type H+-transporting ATPase subunit a [K02154]
- atp6v0a2b (134335621): V-type H+-transporting ATPase subunit a [K02154]
- atp6v0cb (134310629): V-type H+-transporting ATPase 16kDa proteolipid subunit [K02155]
- atp6v0ca (134335918): V-type H+-transporting ATPase 16kDa proteolipid subunit [K02155]
- cox10 (134321174): heme o synthase [K02257; EC 2.5.1.141]
- cox11 (134321857): cytochrome c oxidase assembly protein subunit 11 [K02258]
- cox15 (134326355): heme a synthase [K02259; EC 1.17.99.9]
- 134324398: cytochrome c oxidase assembly protein subunit 17 [K02260]
- 134307552: LOW QUALITY PROTEIN: cytochrome c oxidase subunit 2-like [K02261]
- 134307558: LOW QUALITY PROTEIN: cytochrome c oxidase subunit 2-like [K02261]
- 134307596: LOW QUALITY PROTEIN: cytochrome c oxidase subunit 2-like [K02261]
- 134300986: cytochrome c oxidase subunit 4 isoform 1, mitochondrial [K02263]
- 134323041: cytochrome c oxidase subunit 5A, mitochondrial [K02264]
- 134332202: cytochrome c oxidase subunit 5b [K02265]
- 134316380: cytochrome c oxidase subunit 6c [K02268]
- 134330460: cytochrome c oxidase subunit 7b [K02271]
- 134335500: cytochrome c oxidase subunit 7c [K02272]
- 134319240: cytochrome c oxidase subunit 8 [K02273]
- si:dkey-85n7.8 (134320128): cytochrome c oxidase subunit 8 [K02273]
- 134330595: cytochrome c oxidase subunit 8 [K02273]
- atp6v0b (134312179): V-type H+-transporting ATPase 21kDa proteolipid subunit [K03661]
- atp6ap1b (134333276): V-type H+-transporting ATPase S1 subunit [K03662]
- atp6ap1a (134333654): V-type H+-transporting ATPase S1 subunit [K03662]
- ndufs4 (134335548): NADH dehydrogenase (ubiquinone) Fe-S protein 4 [K03937]
- ndufs5 (134308703): NADH dehydrogenase (ubiquinone) Fe-S protein 5 [K03938]
- ndufs6 (134328790): NADH dehydrogenase (ubiquinone) Fe-S protein 6 [K03939]
- ndufa1 (134318889): NADH dehydrogenase (ubiquinone) 1 alpha subcomplex subunit 1 [K03945]
- ndufa2 (134330264): NADH dehydrogenase (ubiquinone) 1 alpha subcomplex subunit 2 [K03946]
- ndufa3 (134310881): NADH dehydrogenase (ubiquinone) 1 alpha subcomplex subunit 3 [K03947]
- ndufa4l2a (134318595): NADH dehydrogenase (ubiquinone) 1 alpha subcomplex subunit 4 [K03948]
- 134322007: NADH dehydrogenase (ubiquinone) 1 alpha subcomplex subunit 4 [K03948]
- coxfa4a (134336134): NADH dehydrogenase (ubiquinone) 1 alpha subcomplex subunit 4 [K03948]
- ndufa5 (134322654): NADH dehydrogenase (ubiquinone) 1 alpha subcomplex subunit 5 [K03949]
- ndufa6 (134309271): NADH dehydrogenase (ubiquinone) 1 alpha subcomplex subunit 6 [K03950]
- ndufa7 (134317794): NADH dehydrogenase (ubiquinone) 1 alpha subcomplex subunit 7 [K03951]
- ndufa8 (134332471): NADH dehydrogenase (ubiquinone) 1 alpha subcomplex subunit 8 [K03952]
- ndufa9a (134319108): NADH dehydrogenase (ubiquinone) 1 alpha subcomplex subunit 9 [K03953]
- ndufa10 (134323965): NADH dehydrogenase (ubiquinone) 1 alpha subcomplex subunit 10 [K03954]
- ndufab1a (134328636): NADH dehydrogenase (ubiquinone) 1 alpha/beta subcomplex 1, acyl-carrier protein [K03955]
- ndufa11 (134331572): NADH dehydrogenase (ubiquinone) 1 alpha subcomplex subunit 11 [K03956]
- ndufb2 (134316594): NADH dehydrogenase (ubiquinone) 1 beta subcomplex subunit 2 [K03958]
- ndufb3 (134324215): NADH dehydrogenase (ubiquinone) 1 beta subcomplex subunit 3 [K03959]
- 134301156: NADH dehydrogenase (ubiquinone) 1 beta subcomplex subunit 4 [K03960]
- ndufb4 (134301157): NADH dehydrogenase (ubiquinone) 1 beta subcomplex subunit 4 [K03960]
- ndufb5 (134316802): NADH dehydrogenase (ubiquinone) 1 beta subcomplex subunit 5 [K03961]
- ndufb6 (134314761): NADH dehydrogenase (ubiquinone) 1 beta subcomplex subunit 6 [K03962]
- ndufb7 (134329481): NADH dehydrogenase (ubiquinone) 1 beta subcomplex subunit 7 [K03963]
- ndufb8 (134321679): NADH dehydrogenase (ubiquinone) 1 beta subcomplex subunit 8 [K03964]
- ndufb9 (134319269): NADH dehydrogenase (ubiquinone) 1 beta subcomplex subunit 9 [K03965]
- ndufb10 (134300134): NADH dehydrogenase (ubiquinone) 1 beta subcomplex subunit 10 [K03966]
- ndufc1 (134318980): NADH dehydrogenase (ubiquinone) 1 subunit C1 [K03967]
- ndufc2 (134334516): NADH dehydrogenase (ubiquinone) 1 subunit C2 [K03968]
- 134316494: cytochrome c [K08738]
- ndufb11 (134318593): NADH dehydrogenase (ubiquinone) 1 beta subcomplex subunit 11 [K11351]
- ndufa12 (134325028): NADH dehydrogenase (ubiquinone) 1 alpha subcomplex subunit 12 [K11352]
- ndufa13 (134302453): NADH dehydrogenase (ubiquinone) 1 alpha subcomplex subunit 13 [K11353]

The pathway described above: Oxidative phosphorylation - Trichomycterus rosablanca
KEGG pathway trn00190
Class: Metabolism > Energy metabolism

## Modules complete in this genome
- NADH dehydrogenase (ubiquinone) Fe-S protein/flavoprotein complex, mitochondria (M00143)
- NADH dehydrogenase (ubiquinone) 1 alpha subcomplex (M00146)
- Succinate dehydrogenase (ubiquinone) (M00148)
- Cytochrome bc1 complex respiratory unit (M00151)
- V-type ATPase, eukaryotes (M00160)
